Starch and sucrose metabolism in unclassified Clostridiales (metagenomic species pangenome msp_1357)
Subsystem of Gut microbiome atlas model msp_1357, a genome-scale metabolic model of unclassified Clostridiales (metagenomic species pangenome msp_1357). It holds 12 reactions.
The model file names no subsystems; reactions are grouped by the subsystem or pathway that their identifiers have in BiGG, VMH, KEGG or MetaCyc, so a group may be only a fragment of its pathway.

- H2O + CELB -> 2 beta-D-Glucose in the cytosol. beta-D-Glucoside glucohydrolase (EC 3.2.1.21), no gene assigned.
- H2O + CELB -> 2 D-Glucose in the cytosol. 1,4-beta-D-Glucan glucohydrolase (EC 3.2.1.74, 3.2.1.21), no gene assigned.
- Maltose + Amylotriose <-> D-Glucose + Maltotetraose in the cytosol. Amylomaltase (maltotriose) (EC 2.4.1.25), no gene assigned.
- Maltose + Maltotetraose <-> D-Glucose + Maltopentaose in the cytosol. Amylomaltase (maltotetraose) (EC 2.4.1.25), no gene assigned.
- Maltose + Maltopentaose <-> D-Glucose + Maltohexaose in the cytosol. Amylomaltase (maltopentaose) (EC 2.4.1.25), no gene assigned.
- Phosphate + H+ + Starch <-> Glucose-1-phosphate + Amylose in the cytosol. 1,4-alpha-D-Glucan:orthophosphate alpha-D-glucosyltransferase (EC 2.4.1.1), no gene assigned.
- ATP + Glucose-1-phosphate <-> PPi + ADPglucose in the cytosol. ATP:alpha-D-glucose-1-phosphate adenyltransferase (EC 2.7.7.27), no gene assigned.
- H2O + Cyclomaltodextrin -> Maltodextrin in the cytosol. Cyclomaltodextrin dextrin-hydrolase (decyclizing) (EC 3.2.1.54), no gene assigned.
- H2O + D-Glucoside -> D-Glucose + ROH in the cytosol. D-Glucoside glucohydrolase (EC 3.2.1.21), no gene assigned.
- Starch -> 4 D-Glucose + Maltose in the cytosol. 1,4-alpha-D-Glucan maltohydrolase (EC 3.2.1.2), no gene assigned.
- H2O + Maltose -> 2 D-Glucose in the cytosol. alpha-D-Glucoside glucohydrolase (EC 3.2.1.20), no gene assigned.
- Maltose <-> TRHL in the cytosol. Maltose alpha-D-glucosylmutase (EC 5.4.99.16), no gene assigned.